Organism: Metapseudomonas resinovorans NBRC 106553. Proteins placed by automatic annotation (unreviewed entries).

Sub-pathway: cob(II)yrinate a,c-diamide from sirohydrochlorin (anaerobic route)
Step 6 of 10: cobalt-precorrin-5B (C(1))-methyltransferase (EC 2.1.1.195). Genes: cbiD (PCA10_06460, S6ALT9)
  Co-precorrin-5B + S-adenosyl-L-methionine = Co-precorrin-6A + S-adenosyl-L-homocysteine [RHEA:26285]

Sub-pathway: precorrin-2 from uroporphyrinogen III
Step 1 of 1: uroporphyrinogen-III C-methyltransferase (EC 2.1.1.107); precorrin-2 dehydrogenase (EC 1.3.1.76); sirohydrochlorin ferrochelatase (EC 4.99.1.4). Genes: cysG (PCA10_25240, S6AV16)
  uroporphyrinogen III + 2 S-adenosyl-L-methionine = precorrin-2 + 2 S-adenosyl-L-homocysteine + H(+) [RHEA:32459]
  precorrin-2 + NAD(+) = sirohydrochlorin + NADH + 2 H(+) [RHEA:15613]
  siroheme + 2 H(+) = sirohydrochlorin + Fe(2+) [RHEA:24360]

Sub-pathway: cob(II)yrinate a,c-diamide from precorrin-2 (aerobic route)
Step 9 of 10: hydrogenobyrinic acid a,c-diamide synthase (glutamine-hydrolyzing) (EC 6.3.5.9). Genes: cobB (PCA10_18220, S6BEV2)
  hydrogenobyrinate + 2 L-glutamine + 2 ATP + 2 H2O = hydrogenobyrinate a,c-diamide + 2 L-glutamate + 2 ADP + 2 phosphate + 2 H(+) [RHEA:12544]

Sub-pathway: adenosylcobalamin from cob(II)yrinate a,c-diamide
Step 2 of 7: corrinoid adenosyltransferase (EC 2.5.1.17). Genes: PCA10_10900 (S6ACY7), cobO (PCA10_18210, S6APG7)
  2 cob(II)yrinate a,c diamide + reduced [electron-transfer flavoprotein] + 2 ATP = 2 adenosylcob(III)yrinate a,c-diamide + 2 triphosphate + oxidized [electron-transfer flavoprotein] + 3 H(+) [RHEA:11528]
  2 cob(II)alamin + reduced [electron-transfer flavoprotein] + 2 ATP = 2 adenosylcob(III)alamin + 2 triphosphate + oxidized [electron-transfer flavoprotein] + 3 H(+) [RHEA:28671]
Step 5 of 7: adenosylcobinamide-phosphate guanylyltransferase (EC 2.7.7.62); adenosylcobinamide kinase (EC 2.7.1.156). Genes: cobP (PCA10_18270, S6BEV6)
  adenosylcob(III)inamide phosphate + GTP + H(+) = adenosylcob(III)inamide-GDP + diphosphate [RHEA:22712]
  adenosylcob(III)inamide + GTP = adenosylcob(III)inamide phosphate + GDP + H(+) [RHEA:15765]
  adenosylcob(III)inamide + ATP = adenosylcob(III)inamide phosphate + ADP + H(+) [RHEA:15769]
Step 7 of 7: adenosylcobinamide-GDP ribazoletransferase (EC 2.7.8.26). Genes: cobS (PCA10_18300, S6ADS7)
  alpha-ribazole 5'-phosphate + adenosylcob(III)inamide-GDP = adenosylcob(III)alamin 5'-phosphate + GMP + H(+) [RHEA:23560]
  alpha-ribazole + adenosylcob(III)inamide-GDP = adenosylcob(III)alamin + GMP + H(+) [RHEA:16049]

Not placed at a step:
Member: threonine-phosphate decarboxylase (EC 4.1.1.81). Genes: cobC (PCA10_18250, S6ADS6)
  O-phospho-L-threonine + H(+) = (R)-1-aminopropan-2-yl phosphate + CO2 [RHEA:11492]
Other members. Genes: cobL (PCA10_06450, S6ACF7), cobM (PCA10_06600, S6ACG3), cobH (PCA10_06430, S6AF92), cobJ (PCA10_06410, S6ALT4), cobQ (PCA10_18260, S6APH1), cobD (PCA10_18240, S6ATQ2), cobI (PCA10_06420, S6BBD3), cobK (PCA10_06470, S6BBD7)

Pathway: adenosylcobalamin biosynthesis (cofactor biosynthesis) in Metapseudomonas resinovorans NBRC 106553.
